Organism: Pelecanoides urinatrix. Proteins placed by automatic annotation (unreviewed entries).

Member: trimethyllysine dioxygenase (EC 1.14.11.8). Genes: Tmlhe (PELURI_R05344, A0A7L3C8Z2)
  N(6),N(6),N(6)-trimethyl-L-lysine + 2-oxoglutarate + O2 = (3S)-3-hydroxy-N(6),N(6),N(6)-trimethyl-L-lysine + succinate + CO2 [RHEA:14181]

Pathway: carnitine biosynthesis (amine and polyamine biosynthesis) in Pelecanoides urinatrix.
